Phenazine biosynthesis - Truepera radiovictrix
KEGG pathway tra00405
Organism: Truepera radiovictrix (Prokaryotes > Bacteria > Deinococcota > Truepera)
Derived from the reference map by orthology, which does not show that the pathway is active here.
Class: Metabolism > Biosynthesis of other secondary metabolites

Reactions
  (5S,6S)-6-Amino-5-hydroxycyclohexa-1,3-diene-1-carboxylate <=> (1R,6S)-6-Amino-5-oxocyclohex-2-ene-1-carboxylate (R09707, EC 5.3.3.17). Catalysed by trans-2,3-dihydro-3-hydroxyanthranilate isomerase: Trad_1434.
  Chorismate => Anthranilate. Chorismate + L-Glutamine <=> Anthranilate + Pyruvate + L-Glutamate (R00986, EC 4.1.3.27). Catalysed by anthranilate synthase component I: Trad_2818; anthranilate synthase component II: Trad_2816.
